Igkv2-109
Organism: Mus musculus (translated from human by orthology)
Evidence: text mining, prediction, high-throughput screens or automatic expansion of pathway diagrams; not curated as such by hand
Identifier: A0A075B5K6

Text-mined or predicted regulation:
- Transcription factors without a cited paper, each regulates transcription of Igkv2-109: Ctcf, Egr1, Foxp1 [PAZAR, DoRothEA confidence D]